L-leucine biosynthesis in Roseovarius halotolerans

Class: Amino-acid biosynthesis. Proteins placed by automatic annotation (unreviewed entries).

Sub-pathway: L-leucine from 3-methyl-2-oxobutanoate
Step 1 of 4: 2-isopropylmalate synthase (EC 2.3.3.13). Genes: leuA_1 (ROH8110_00135, A0A1X6Y6J6)
  3-methyl-2-oxobutanoate + acetyl-CoA + H2O = (2S)-2-isopropylmalate + CoA + H(+) [RHEA:21524]
Step 2 of 4: 3-isopropylmalate dehydratase (EC 4.2.1.33). Genes: leuD (ROH8110_02202, A0A1X6Z531), leuC (ROH8110_02200, A0A1X6Z7H7)
  (2R,3S)-3-isopropylmalate = (2S)-2-isopropylmalate [RHEA:32287]
Step 3 of 4: 3-isopropylmalate dehydrogenase (EC 1.1.1.85). Genes: leuB (ROH8110_02206, A0A1X6Z5J2)
  (2R,3S)-3-isopropylmalate + NAD(+) = 4-methyl-2-oxopentanoate + CO2 + NADH [RHEA:32271]
Step 4 of 4: branched-chain-amino-acid transaminase (EC 2.6.1.42). Genes: ilvE_3 (ROH8110_02197, A0A1X6Z5P1)
  L-valine + 2-oxoglutarate = 3-methyl-2-oxobutanoate + L-glutamate [RHEA:24813]
  L-leucine + 2-oxoglutarate = 4-methyl-2-oxopentanoate + L-glutamate [RHEA:18321]
  L-isoleucine + 2-oxoglutarate = (S)-3-methyl-2-oxopentanoate + L-glutamate [RHEA:24801]
